Glutathione metabolism in Pseudomonas nicosulfuronedens

Class: Sulfur metabolism. Proteins placed by automatic annotation (unreviewed entries).

Member: gamma-glutamyltransferase (EC 2.3.2.2); glutathione gamma-glutamate hydrolase (EC 3.4.19.13). Genes: ggt (FAS41_03420, A0A5R9RBS4)
  an N-terminal (5-L-glutamyl)-[peptide] + an alpha-amino acid = 5-L-glutamyl amino acid + an N-terminal L-alpha-aminoacyl-[peptide] [RHEA:23904]
  glutathione + H2O = L-cysteinylglycine + L-glutamate [RHEA:28807]
  an S-substituted glutathione + H2O = an S-substituted L-cysteinylglycine + L-glutamate [RHEA:59468]
Member: glutathione gamma-glutamate hydrolase (EC 3.4.19.13); gamma-glutamyltransferase (EC 2.3.2.2). Genes: ggt (FAS41_00235, A0A5R9RCA9)
  glutathione + H2O = L-cysteinylglycine + L-glutamate [RHEA:28807]
  an N-terminal (5-L-glutamyl)-[peptide] + an alpha-amino acid = 5-L-glutamyl amino acid + an N-terminal L-alpha-aminoacyl-[peptide] [RHEA:23904]
  an S-substituted glutathione + H2O = an S-substituted L-cysteinylglycine + L-glutamate [RHEA:59468]
